Protein biosynthesis > ribosome biogenesis > small ribosomal subunit (SSU) > SSU processome > pre-40S ribosomal subunit nuclear assembly > MPP10 module > assembly factor (Mpp10)
Gossypium hirsutum, MapMan bin assignment (PLAZA 5.0)

Identifier: 17.1.3.2.1.1.3
Parent bin: Protein biosynthesis > ribosome biogenesis > small ribosomal subunit (SSU) > SSU processome > pre-40S ribosomal subunit nuclear assembly > MPP10 module

Genes assigned to this bin (2):
- Gohir.A12G275100
- Gohir.D12G275800
